A KEGG organism pathway
Organism: Ostreococcus lucimarinus (Eukaryotes > Plants > Green algae > Mamiellophyceae)
Genes are placed on KEGG's reference pathway by orthology. The organism may not use every step.

[Reaction sequence 1 (genes listed for only part of it)]
(1) L-Aspartate => Iminoaspartate. L-Aspartate + Oxygen <=> Iminoaspartate + Hydrogen peroxide (R00481, EC 1.4.3.16). Catalysed by L-aspartate oxidase: OSTLU_24902.
(2) Iminoaspartate => Quinolinate. Quinolinate + 2 H2O + Orthophosphate <=> Iminoaspartate + Glycerone phosphate (R04292, EC 2.5.1.72). Catalysed by quinolinate synthase: OSTLU_28143.
(3) Quinolinate => Nicotinate D-ribonucleotide. Nicotinate D-ribonucleotide + Diphosphate + CO2 <=> Quinolinate + 5-Phospho-alpha-D-ribose 1-diphosphate (R03348, EC 2.4.2.19). Catalysed by nicotinate-nucleotide pyrophosphorylase (carboxylating): OSTLU_33946.
(4) Nicotinate D-ribonucleotide <=> Deamino-NAD+. Reaction R03005. No gene is listed for this step.
(5) Deamino-NAD+ => NAD+. ATP + Deamino-NAD+ + L-Glutamine + H2O <=> AMP + Diphosphate + NAD+ + L-Glutamate (R00257, EC 6.3.5.1). Catalysed by NAD+ synthase (glutamine-hydrolysing): OSTLU_33475.

[Further reactions]
* Nicotinate D-ribonucleotide <=> Nicotinate. Nicotinate D-ribonucleotide + Diphosphate + ADP + Orthophosphate <=> Nicotinate + 5-Phospho-alpha-D-ribose 1-diphosphate + ATP + H2O + H+ (R01724, EC 6.3.4.21). Catalysed by nicotinate phosphoribosyltransferase: OSTLU_39962.
* Nicotinate D-ribonucleotide => Nicotinate D-ribonucleoside. Nicotinate D-ribonucleotide + H2O <=> Nicotinate D-ribonucleoside + Orthophosphate (R03346, EC 3.1.3.-). Catalysed by IMP and pyridine-specific 5'-nucleotidase: OSTLU_4044.
* Nicotinate D-ribonucleoside => Nicotinate. Nicotinate D-ribonucleoside + H2O <=> Nicotinate + D-Ribose (R10046, EC 3.2.2.3). Catalysed by uridine nucleosidase: OSTLU_38943.
* NAD+ => NADP+. ATP + NAD+ <=> ADP + NADP+ (R00104, EC 2.7.1.23). Catalysed by NAD+ kinase: OSTLU_43339, OSTLU_35817, OSTLU_34253, OSTLU_42981.
* NAD+ => Nicotinamide. NAD+ + Histone N6-acetyl-L-lysine + H2O <=> Nicotinamide + Histone-L-lysine + O-Acetyl-ADP-ribose + H+ (R10633, EC 2.3.1.286). Catalysed by NAD-dependent protein deacetylase sirtuin 2: SRT3501 (OSTLU_16771).
* NAD+ => Nicotinamide. NAD+ + Protein N6-acetyl-L-lysine + H2O <=> Nicotinamide + Protein lysine + O-Acetyl-ADP-ribose + H+ (R10634, EC 2.3.1.286). Catalysed by NAD-dependent protein deacetylase sirtuin 2: SRT3501.
* Nicotinamide D-ribonucleotide => Nicotinamide-beta-riboside. Nicotinamide D-ribonucleotide + H2O <=> Nicotinamide-beta-riboside + Orthophosphate (R02323, EC 3.1.3.-). Catalysed by IMP and pyridine-specific 5'-nucleotidase: OSTLU_4044.
* Nicotinamide-beta-riboside => Nicotinamide. Nicotinamide-beta-riboside + H2O <=> Nicotinamide + D-Ribose (R01273, EC 3.2.2.3). Catalysed by uridine nucleosidase: OSTLU_38943.

The pathway described above: Nicotinate and nicotinamide metabolism - Ostreococcus lucimarinus
KEGG pathway olu00760
Class: Metabolism > Metabolism of cofactors and vitamins
